Organism: Zunongwangia profunda SM-A87. Proteins placed by automatic annotation (unreviewed entries).

Sub-pathway: sirohydrochlorin from precorrin-2
Step 1 of 1: precorrin-2 dehydrogenase (EC 1.3.1.76). Genes: ZPR_3629 (D5BKM7)
  precorrin-2 + NAD(+) = sirohydrochlorin + NADH + 2 H(+) [RHEA:15613]

Pathway: siroheme biosynthesis (porphyrin-containing compound metabolism) in Zunongwangia profunda SM-A87.
